Organism: Malus domestica
Source: MapMan bin assignment (PLAZA 5.0)

Genes assigned to this bin (1):
- MD02G1184600

MapMan bin: Cell cycle organisation > mitosis and meiosis > chromatin condensation > condensin II complex > component CAP-G2
Identifier: 13.3.1.3.2
Parent bin: Cell cycle organisation > mitosis and meiosis > chromatin condensation > condensin II complex
